MapMan bin: Nucleotide metabolism > pyrimidines > de novo biosynthesis > CTP synthetase
Species: Arabidopsis thaliana
Database: MapMan bin assignment (PLAZA 5.0)
Identifier: 6.2.1.6
Parent bin: Nucleotide metabolism > pyrimidines > de novo biosynthesis

Genes assigned to this bin (5):
- AT2G34890 (CTP synthase family protein)
- AT1G30820 (CTP synthase family protein)
- AT4G02120 (CTP synthase family protein)
- AT4G20320 (CTP synthase family protein)
- emb2742 (CTP synthase family protein)
